Glycine cleavage in Candidatus Thiodiazotropha CDECU1

Genome GCF_963455295.1 (Gammaproteobacteria); 5 of 5 orthologous groups present.

- GcvP1, Glycine cleavage system protein P (pyridoxal-binding), N-terminal domain (COG0403; EC 1.4.4.2): R2K28_RS18515 (WP_316366815.1, 465 aa)
  N(6)-[(R)-lipoyl]-L-lysyl-[glycine-cleavage complex H protein] + glycine + H(+) = N(6)-[(R)-S(8)-aminomethyldihydrolipoyl]-L-lysyl-[glycine-cleavage complex H protein] + CO2
- GcvP2, Glycine cleavage system protein P (pyridoxal-binding), C-terminal domain (COG1003; EC 1.4.4.2): R2K28_RS18510 (WP_316366812.1, 482 aa)
  N(6)-[(R)-lipoyl]-L-lysyl-[glycine-cleavage complex H protein] + glycine + H(+) = N(6)-[(R)-S(8)-aminomethyldihydrolipoyl]-L-lysyl-[glycine-cleavage complex H protein] + CO2
- GcvT, Glycine cleavage system protein T (aminomethyltransferase) (COG0404; EC 2.1.2.10): R2K28_RS18525 (WP_316366817.1, 363 aa)
  N(6)-[(R)-S(8)-aminomethyldihydrolipoyl]-L-lysyl-[protein] + (6S)-5,6,7,8-tetrahydrofolate = N(6)-[(R)-dihydrolipoyl]-L-lysyl-[protein] + (6R)-5,10-methylene-5,6,7,8-tetrahydrofolate + NH4(+)
- GcvH, Glycine cleavage system protein H (lipoate-binding) (COG0509): R2K28_RS18520 (WP_116446258.1, 130 aa)
- Lpd, Dihydrolipoyl dehydrogenase (COG1249; EC 1.8.1.4): R2K28_RS01860 (WP_316367726.1, 450 aa), R2K28_RS04320 (WP_316368154.1, 575 aa), R2K28_RS06320 (WP_316368517.1, 711 aa), R2K28_RS12600 (WP_316364796.1, 468 aa), R2K28_RS14900 (WP_316365589.1, 465 aa)
  N(6)-[(R)-dihydrolipoyl]-L-lysyl-[protein] + NAD(+) = N(6)-[(R)-lipoyl]-L-lysyl-[protein] + NADH + H(+)
